A KEGG organism pathway
Organism: Papio anubis (olive baboon) (Eukaryotes > Animals > Mammals > Primates)
Projected from a reference pathway through KEGG orthologs, so not all of it need apply to this organism.

Interactions and regulation (reference wiring, genes placed by orthology):
  Key: -> activation, -| inhibition, => induced expression, =| repressed expression, --- binding, -+- dissociation, ..> indirect effect, -/- lost interaction, ... state change.
  Endoxifen -| ESR1/ESR2
  Fulvestrant (JAN/USP/INN) -| ESR1/ESR2
  Estradiol-17beta -/- ESR1/ESR2
  ESR1/ESR2 --- NCOA3/MED1/CARM1
  Estradiol-17beta -> GPER1
  GPER1 -> 101006785 [GNAS]/103887915 [GNAS]
  101006785 [GNAS]/103887915 [GNAS] -> SRC; ADCY1 group (ADCY1, ADCY2, ADCY3, ADCY4, ADCY5, ADCY6, ADCY7, ADCY8, ADCY9)
  SRC -> MMP2/MMP9
  MMP2/MMP9 -> HBEGF
  HBEGF -> HBEGF
  HBEGF -> EGFR
  EGFR -> SHC1 group (SHC1, SHC3, 101006054 [SHC2], 101014651 [SHC4], 116272720 [SHC4], 116272724 [SHC4], 116272729 [SHC4], 116272733 [SHC4], 116272789 [SHC4]); PIK3CD group (PIK3CD, PIK3CA, PIK3CB, PIK3R1, PIK3R3, PIK3R2)
  SHC1 group -> GRB2
  GRB2 -> SOS2/SOS1
  SOS2/SOS1 -> HRAS/KRAS/NRAS
  HRAS/KRAS/NRAS -> ARAF/BRAF/RAF1
  ARAF/BRAF/RAF1 -> MAP2K1/MAP2K2 (phosphorylation)
  MAP2K1/MAP2K2 -> MAPK3/MAPK1 (phosphorylation)
  MAPK3/MAPK1 -> JUN; FOS (phosphorylation)
  PIK3CD group -> AKT2/AKT3/AKT1 (indirect effect)
  AKT2/AKT3/AKT1 -> MTOR (indirect effect)
  MTOR -> RPS6KB2/RPS6KB1
  RPS6KB2/RPS6KB1 -> NCOA3/MED1/CARM1; ESR1/ESR2; FOS/JUN/SP1 (phosphorylation)
  NCOA3/MED1/CARM1 --- FOS/JUN/SP1
  ADCY1 group -> 3',5'-Cyclic AMP
  3',5'-Cyclic AMP -> PRKACA/PRKACB/PRKACG
  PRKACA/PRKACB/PRKACG -| ARAF/BRAF/RAF1 (phosphorylation)
  PRKACA/PRKACB/PRKACG -> ESR1/ESR2; NCOA3/MED1/CARM1; FOS/JUN/SP1; RPS6KB2/RPS6KB1 (phosphorylation)
  ESR1/ESR2 --- NCOR1
  IGF1 -> IGF1R
  IGF1R -> SHC1 group; PIK3CD group
  GPER1 --- PTK2; SRC
  PTK2 --- SRC
  PTK2 -> PIK3CD group
  Tamoxifen (INN) -> GPER1
  ERBB2 -> SHC1 group; PIK3CD group
  NCOA3/MED1/CARM1 --- SRC
  SRC -> ESR1/ESR2; NCOA3/MED1/CARM1; FOS/JUN/SP1 (phosphorylation)
  MAPK12 group (MAPK12, MAPK11, MAPK14, MAPK13) -> ESR1/ESR2; NCOA3/MED1/CARM1; FOS/JUN/SP1 (phosphorylation)
  JAG1/JAG2 -> NOTCH1/NOTCH2/NOTCH3
  BCL2 -| BAD; BIK
  MAPK10/MAPK8/MAPK9 -> ESR1/ESR2; NCOA3/MED1/CARM1; FOS/JUN/SP1 (phosphorylation)
  MDM2 -| TP53
  TP53 -> 101015078 [CDKN2A]/101017208 [CDKN2A]; CDKN2C; CDKN1A; CDKN1B
  CDKN1A -| CDK4
  CDK4 -| RB1
  RB1 -| E2F1/E2F2/E2F3
  101015078 [CDKN2A]/101017208 [CDKN2A] -| CDK4
  CDKN1B -| CDK4
  CDKN2C -| CDK4
  CCND1 -> CDK4
  DLL1/DLL3/DLL4 -> NOTCH1/NOTCH2/NOTCH3

Genes:
  PIK3CD (101002278): LOW QUALITY PROTEIN: phosphatidylinositol 4,5-bisphosphate 3-kinase catalytic subunit delta isoform [K00922; EC 2.7.1.153]
  PIK3CA (101004976): phosphatidylinositol 4,5-bisphosphate 3-kinase catalytic subunit alpha isoform isoform X1 [K00922; EC 2.7.1.153]
  PIK3CB (101008699): phosphatidylinositol 4,5-bisphosphate 3-kinase catalytic subunit beta isoform isoform X1 [K00922; EC 2.7.1.153]
  MMP2 (101014166): 72 kDa type IV collagenase [K01398; EC 3.4.24.24]
  MMP9 (101003884): matrix metalloproteinase-9 [K01403; EC 3.4.24.35]
  CDK4 (101011004): cyclin-dependent kinase 4 [K02089; EC 2.7.11.22]
  BAD (101012551): bcl2-associated agonist of cell death [K02158]
  BCL2 (101026183): apoptosis regulator Bcl-2 isoform X3 [K02161]
  NOTCH1 (101007043): neurogenic locus notch homolog protein 1 isoform X1 [K02599]
  PIK3R1 (100510873): phosphatidylinositol 3-kinase regulatory subunit alpha isoform X4 [K02649]
  PIK3R3 (101002971): phosphatidylinositol 3-kinase regulatory subunit gamma isoform X1 [K02649]
  PIK3R2 (101009981): phosphatidylinositol 3-kinase regulatory subunit beta [K02649]
  HRAS (101002992): GTPase HRas isoform X2 [K02833]
  SOS2 (101003749): son of sevenless homolog 2 isoform X1 [K03099]
  SOS1 (101022024): son of sevenless homolog 1 isoform X1 [K03099]
  GPER1 (101001376): G-protein coupled estrogen receptor 1 [K04246]
  PRKACA (101020553): cAMP-dependent protein kinase catalytic subunit alpha isoform X2 [K04345; EC 2.7.11.11]
  PRKACB (101026251): cAMP-dependent protein kinase catalytic subunit beta isoform X15 [K04345; EC 2.7.11.11]
  PRKACG (101026282): cAMP-dependent protein kinase catalytic subunit gamma [K04345; EC 2.7.11.11]
  EGFR (101003588): epidermal growth factor receptor isoform X1 [K04361; EC 2.7.10.1]
  GRB2 (101002675): growth factor receptor-bound protein 2 [K04364]
  BRAF (101022780): serine/threonine-protein kinase B-raf isoform X1 [K04365; EC 2.7.11.1]
  RAF1 (101009029): RAF proto-oncogene serine/threonine-protein kinase isoform X1 [K04366; EC 2.7.11.1]
  MAP2K1 (101008394): dual specificity mitogen-activated protein kinase kinase 1 isoform X1 [K04368; EC 2.7.12.2]
  MAP2K2 (101004074): dual specificity mitogen-activated protein kinase kinase 2 isoform X1 [K04369; EC 2.7.12.2]
  MAPK3 (101006756): mitogen-activated protein kinase 3 isoform X1 [K04371; EC 2.7.11.24]
  MAPK1 (101012041): mitogen-activated protein kinase 1 [K04371; EC 2.7.11.24]
  FOS (101021141): proto-oncogene c-Fos isoform X1 [K04379]
  MAPK10 (101005010): mitogen-activated protein kinase 10 isoform X3 [K04440; EC 2.7.11.24]
  MAPK8 (101019884): mitogen-activated protein kinase 8 isoform X1 [K04440; EC 2.7.11.24]
  MAPK9 (101022320): mitogen-activated protein kinase 9 isoform X1 [K04440; EC 2.7.11.24]
  MAPK12 (101001103): mitogen-activated protein kinase 12 isoform X2 [K04441; EC 2.7.11.24]
  MAPK11 (101002393): mitogen-activated protein kinase 11 [K04441; EC 2.7.11.24]
  MAPK14 (101024189): mitogen-activated protein kinase 14 isoform X1 [K04441; EC 2.7.11.24]
  MAPK13 (101024771): mitogen-activated protein kinase 13 [K04441; EC 2.7.11.24]
  JUN (101010894): transcription factor AP-1 [K04448]
  TP53 (101006608): cellular tumor antigen p53 [K04451]
  AKT2 (100381179): RAC-beta serine/threonine-protein kinase [K04456; EC 2.7.11.1]
  AKT3 (100997634): RAC-gamma serine/threonine-protein kinase isoform X1 [K04456; EC 2.7.11.1]
  AKT1 (101000402): RAC-alpha serine/threonine-protein kinase isoform X1 [K04456; EC 2.7.11.1]
  CCND1 (101019923): G1/S-specific cyclin-D1 [K04503]
  101006785: guanine nucleotide-binding protein G(s) subunit alpha [K04632]
  103887915: guanine nucleotide-binding protein G(s) subunit alpha [K04632]
  NCOR1 (101004642): nuclear receptor corepressor 1 isoform X1 [K04650]
  SP1 (116268873): transcription factor Sp1 isoform X1 [K04684]
  RPS6KB2 (101012071): ribosomal protein S6 kinase beta-2 isoform X1 [K04688; EC 2.7.11.1]
  RPS6KB1 (101024761): ribosomal protein S6 kinase beta-1 isoform X1 [K04688; EC 2.7.11.1]
  ERBB2 (101007278): receptor tyrosine-protein kinase erbB-2 isoform X1 [K05083; EC 2.7.10.1]
  IGF1R (100126735): insulin-like growth factor 1 receptor isoform X1 [K05087; EC 2.7.10.1]
  IGF1 (101010276): insulin-like growth factor I isoform X2 [K05459]
  ABCB11 (101008668): ATP-binding cassette, subfamily B (MDR/TAP), member 11 [K05664]
  SRC (101025530): proto-oncogene tyrosine-protein kinase Src isoform X1 [K05704; EC 2.7.10.2]
  PTK2 (101022936): focal adhesion kinase 1 isoform X25 [K05725; EC 2.7.10.2]
  CARM1 (101003368): histone-arginine methyltransferase CARM1 isoform X1 [K05931; EC 2.1.1.319]
  DLL1 (101006284): delta-like protein 1 [K06051]
  DLL3 (101008609): LOW QUALITY PROTEIN: delta-like protein 3 [K06051]
  DLL4 (101021496): delta-like protein 4 [K06051]
  JAG1 (101005762): protein jagged-1 [K06052]
  SHC1 (101001939): SHC-transforming protein 1 isoform X2 [K06279]
  RB1 (101017005): retinoblastoma-associated protein [K06618]
  E2F3 (101025116): transcription factor E2F3 isoform X3 [K06620]
  101015078: cyclin-dependent kinase inhibitor 2A [K06621]
  101017208: cyclin-dependent kinase inhibitor 2A [K06621]
  CDKN2C (100998894): cyclin-dependent kinase 4 inhibitor C [K06622]
  CDKN1B (101001461): cyclin-dependent kinase inhibitor 1B [K06624]
  CDKN1A (100999911): cyclin-dependent kinase inhibitor 1 [K06625]
  MDM2 (101016712): E3 ubiquitin-protein ligase Mdm2 isoform X1 [K06643; EC 2.3.2.27]
  MTOR (101015041): serine/threonine-protein kinase mTOR isoform X2 [K07203; EC 2.7.11.1]
  KRAS (101017528): GTPase KRas isoform X2 [K07827]
  NRAS (101026253): GTPase NRas isoform X2 [K07828]
  ADCY1 (100998237): adenylate cyclase type 1 [K08041; EC 4.6.1.1]
  ADCY2 (101006754): adenylate cyclase type 2 isoform X1 [K08042; EC 4.6.1.1]
  ADCY3 (101006469): adenylate cyclase type 3 isoform X1 [K08043; EC 4.6.1.1]
  ADCY4 (101021139): adenylate cyclase type 4 isoform X1 [K08044; EC 4.6.1.1]
  ADCY5 (101014828): adenylate cyclase type 5 [K08045; EC 4.6.1.1]
  ADCY6 (101008785): adenylate cyclase type 6 isoform X3 [K08046; EC 4.6.1.1]
  ADCY7 (101000833): adenylate cyclase type 7 isoform X1 [K08047; EC 4.6.1.1]
  ADCY8 (101007115): adenylate cyclase type 8 isoform X3 [K08048; EC 4.6.1.1]
  ADCY9 (101004325): adenylate cyclase type 9 isoform X2 [K08049; EC 4.6.1.1]
  HBEGF (101005723): proheparin-binding EGF-like growth factor [K08523]
  ESR1 (100303417): estrogen receptor [K08550]
  ESR2 (100303418): estrogen receptor beta [K08551]
  ARAF (101019640): serine/threonine-protein kinase A-Raf [K08845; EC 2.7.11.1]
  E2F2 (101015623): transcription factor E2F2 isoform X1 [K09389]
  NCOA3 (101022945): nuclear receptor coactivator 3 isoform X1 [K11256; EC 2.3.1.48]
  MED1 (116268579): mediator of RNA polymerase II transcription subunit 1 [K15144]
  101006054: SHC-transforming protein 2 [K17447]
  SHC3 (101024393): SHC-transforming protein 3 [K17448]
  101014651: SHC-transforming protein 4 [K17449]
  116272720: SHC-transforming protein 4 [K17449]
  116272724: SHC-transforming protein 4 [K17449]
  116272729: SHC-transforming protein 4 [K17449]
  116272733: SHC-transforming protein 4 [K17449]
  116272789: SHC-transforming protein 4 [K17449]
  E2F1 (101000533): transcription factor E2F1 [K17454]
  CYP2D6 (101014319): cytochrome P450 2D17 [K17712; EC 1.14.14.1]
  CYP2D8P1 (101014919): LOW QUALITY PROTEIN: cytochrome P450 2D17-like [K17712; EC 1.14.14.1]
  BIK (101024361): Bcl-2-interacting killer [K18452]
  NOTCH2 (101024262): neurogenic locus notch homolog protein 2 isoform X1 [K20994]
  NOTCH3 (101007194): LOW QUALITY PROTEIN: neurogenic locus notch homolog protein 3 [K20995]
  JAG2 (101006660): protein jagged-2 isoform X1 [K21635]

The pathway described above: Endocrine resistance - Papio anubis (olive baboon)
KEGG pathway panu01522
Class: Human Diseases > Drug resistance: antineoplastic
